Acetyl-CoA biosynthesis in Roseovarius tolerans

Class: Metabolic intermediate biosynthesis. Proteins placed by automatic annotation (unreviewed entries).

Sub-pathway: acetyl-CoA from acetate
Step 1 of 2: acetate kinase (EC 2.7.2.1). Genes: ackA (ROTO_33660, A0A0L6CQQ8), tdcD (ROTO_09380, A0A0L6CXD9)
  acetate + ATP = acetyl phosphate + ADP [RHEA:11352]
